EMBL GEMs Actinoplanes regularis DSM 43151: Methylglyoxal Metabolism
Organism: Actinoplanes regularis DSM 43151
5 reactions and 8 genes.
The model file names no subsystems; reactions are grouped by the subsystem or pathway that their identifiers have in BiGG, VMH, KEGG or MetaCyc, so a group may be only a fragment of its pathway.

- H+ + D-Lactaldehyde + NADH <=> (R)-Propane-1,2-diol + NAD+ in the cytosol. Lacaldehyde reductase (R-propane-1,2-diol forming) (EC 1.1.1.77), no gene assigned.
- Dihydroxyacetone phosphate => Methylglyoxal + Phosphate in the cytosol. Methylglyoxal synthase (EC 4.2.3.3), encoded by WP_089291082.1 (can also be spontaneous).
- H+ + Methylglyoxal + NADPH => Acetol + NADP+ in the cytosol. Aldose reductase (methylglyoxal) (EC 1.1.1.-), encoded by WP_089294373.1 or WP_089295830.1 or WP_089296234.1.
- Reduced glutathione + Methylglyoxal => (R)-S-Lactoylglutathione in the cytosol. Lactoylglutathione lyase (EC 4.4.1.5), encoded by WP_089298905.1.
- H2O + (R)-S-Lactoylglutathione => Reduced glutathione + H+ + D-Lactate in the cytosol. Hydroxyacylglutathione hydrolase (EC 3.1.2.6), encoded by WP_089293321.1 or WP_089295014.1 or WP_089298994.1.